One subsystem of cokagem C.okamuranus carotenoid curated, a genome-scale metabolic model of Cladosiphon okamuranus: 19 reactions and 5 genes.

1. 1-18:1-2-16:0-phosphatidylglycerol desaturase
   2 a reduced ferredoxin [iron-sulfur] cluster + 1-oleoyl-2-palmitoyl-phosphatidylglycerol + oxygen + 2 H+ -> 2 an oxidized ferredoxin [iron-sulfur] cluster + 1-oleoyl-2-(3E)-hexadecenoyl-phosphatidylglycerol + 2 H2O  (cytosol)
   Genes: g17033.t1

2. 1-18:2-2-16:0-phosphatidylglycerol desaturase
   2 H+ + 1-linoleoyl-2-palmitoyl-phosphatidylglycerol + 2 a reduced ferredoxin [iron-sulfur] cluster + oxygen -> 1-α-linolenoyl-2-palmitoyl-phosphatidylglycerol + 2 H2O + 2 an oxidized ferredoxin [iron-sulfur] cluster  (cytosol)
   Genes: (g16423.t1) or (g4556.t1)

3. 1-18:3-2-16:0-phosphatidylglycerol desaturase
   oxygen + 1-α-linolenoyl-2-palmitoyl-phosphatidylglycerol + 2 a reduced ferredoxin [iron-sulfur] cluster + 2 H+ -> 1-α-linolenoyl-2-(3E)-hexadecenoyl-phosphatidylglycerol + 2 an oxidized ferredoxin [iron-sulfur] cluster + 2 H2O  (cytosol)
   Genes: g17033.t1

4. 1-18:2-2-16:0-phosphatidylglycerol desaturase
   1-linoleoyl-2-palmitoyl-phosphatidylglycerol + oxygen + 2 a reduced ferredoxin [iron-sulfur] cluster + 2 H+ -> 2 H2O + 2 an oxidized ferredoxin [iron-sulfur] cluster + 1-linoleoyl-2-(3E)-hexadecenoyl-phosphatidylglycerol  (cytosol)
   Genes: g17033.t1

5. 1-18:2-2-trans-16:1-phosphatidylglycerol desaturase
   2 H+ + 2 a reduced ferredoxin [iron-sulfur] cluster + oxygen + 1-linoleoyl-2-(3E)-hexadecenoyl-phosphatidylglycerol -> 2 H2O + 2 an oxidized ferredoxin [iron-sulfur] cluster + 1-α-linolenoyl-2-(3E)-hexadecenoyl-phosphatidylglycerol  (cytosol)
   Genes: (g16423.t1) or (g4556.t1)

6. 1-18:1-2-18:1-sn-glycerol-3-phosphocholine 1-12-desaturase
   2 H+ + 1-oleoyl-2-oleoyl-phosphatidylcholine + 2 a ferrocytochrome b5 + oxygen -> 1-linoleoyl-2-oleoyl-phosphatidylcholine + 2 H2O + 2 a ferricytochrome b5  (cytosol)
   Genes: (g7093.t1) or (g15089.t1)

7. 1-18:2-2-18:1-phosphatidylcholine desaturase
   1-linoleoyl-2-oleoyl-phosphatidylcholine + 2 a ferrocytochrome b5 + 2 H+ + oxygen -> 2 H2O + 2 a ferricytochrome b5 + 1-α-linolenoyl-2-oleoyl-phosphatidylcholine  (cytosol)
   Genes: (g16423.t1) or (g4556.t1)

8. 1-18:3-2-18:1-phosphatidylcholine 2-12-desaturase
   2 H+ + 1-α-linolenoyl-2-oleoyl-phosphatidylcholine + 2 a ferrocytochrome b5 + oxygen -> 1-α-linolenoyl-2-linoleoyl-phosphatidylcholine + 2 H2O + 2 a ferricytochrome b5  (cytosol)
   Genes: (g7093.t1) or (g15089.t1)

9. 1-18:3-2-18:2-phosphatidylcholine desaturase
   1-α-linolenoyl-2-linoleoyl-phosphatidylcholine + oxygen + 2 a ferrocytochrome b5 + 2 H+ -> 1-α-linolenoyl-2-α-linolenoyl-phosphatidylcholine + 2 H2O + 2 a ferricytochrome b5  (cytosol)
   Genes: (g16423.t1) or (g4556.t1)

10. 1-18:2-2-18:1-phosphatidylcholine 2-12-desaturase
   2 a ferrocytochrome b5 + 1-linoleoyl-2-oleoyl-phosphatidylcholine + oxygen + 2 H+ -> 2 a ferricytochrome b5 + 1-linoleoyl-2-linoleoyl-phosphatidylcholine + 2 H2O  (cytosol)
   Genes: (g7093.t1) or (g15089.t1)

11. 1-18:2-2-18:2-sn-glycerol-3-phosphocholine desaturase
   2 H+ + oxygen + 1-linoleoyl-2-linoleoyl-phosphatidylcholine + 2 a ferrocytochrome b5 -> 2 H2O + 2 a ferricytochrome b5 + 1-α-linolenoyl-2-linoleoyl-phosphatidylcholine  (cytosol)
   Genes: (g16423.t1) or (g4556.t1)

12. 1-18:2-2-18:2-sn-glycerol-3-phosphocholine desaturase
   2 a ferrocytochrome b5 + 1-linoleoyl-2-linoleoyl-phosphatidylcholine + oxygen + 2 H+ -> 2 a ferricytochrome b5 + 1-linoleoyl-2-α-linolenoyl-phosphatidylcholine + 2 H2O  (cytosol)
   Genes: (g16423.t1) or (g4556.t1)

13. 1-18:2-2-18:3-phosphatidylcholine desaturase
   1-linoleoyl-2-α-linolenoyl-phosphatidylcholine + oxygen + 2 a ferrocytochrome b5 + 2 H+ -> 1-α-linolenoyl-2-α-linolenoyl-phosphatidylcholine + 2 H2O + 2 a ferricytochrome b5  (cytosol)
   Genes: (g16423.t1) or (g4556.t1)

14. 1-18:1-2-18:1-phosphatidylcholine 2-12-desaturase
   oxygen + 1-oleoyl-2-oleoyl-phosphatidylcholine + 2 a ferrocytochrome b5 + 2 H+ -> 2 H2O + 2 a ferricytochrome b5 + 1-oleoyl-2-linoleoyl-phosphatidylcholine  (cytosol)
   Genes: (g7093.t1) or (g15089.t1)

15. 1-18:1-2-18:2-phosphatidylcholine 1-12-desaturase
   2 a ferrocytochrome b5 + 1-oleoyl-2-linoleoyl-phosphatidylcholine + 2 H+ + oxygen -> 2 a ferricytochrome b5 + 1-linoleoyl-2-linoleoyl-phosphatidylcholine + 2 H2O  (cytosol)
   Genes: (g7093.t1) or (g15089.t1)

16. 1-18:1-2-18:2-phosphatidylcholine desaturase
   oxygen + 1-oleoyl-2-linoleoyl-phosphatidylcholine + 2 a ferrocytochrome b5 + 2 H+ -> 2 H2O + 2 a ferricytochrome b5 + 1-oleoyl-2-α-linolenoyl-phosphatidylcholine  (cytosol)
   Genes: (g16423.t1) or (g4556.t1)

17. 1-18:1-2-18:3-phosphatidylcholine 1-12-desaturase
   2 a ferrocytochrome b5 + 1-oleoyl-2-α-linolenoyl-phosphatidylcholine + oxygen + 2 H+ -> 2 H2O + 2 a ferricytochrome b5 + 1-linoleoyl-2-α-linolenoyl-phosphatidylcholine  (cytosol)
   Genes: (g7093.t1) or (g15089.t1)

18. 1-16:0-2-18:1-phosphatidylcholine 2-12-desaturase
   2 a ferrocytochrome b5 + oxygen + 1-palmitoyl-2-oleoyl-phosphatidylcholine + 2 H+ -> 1-palmitoyl-2-linoleoyl-phosphatidylcholine + 2 H2O + 2 a ferricytochrome b5  (cytosol)
   Genes: (g7093.t1) or (g15089.t1)

19. 1-16:0-2-18:2-phosphatidylcholine desaturase
   oxygen + 2 a ferrocytochrome b5 + 1-palmitoyl-2-linoleoyl-phosphatidylcholine + 2 H+ -> 1-palmitoyl-2-α-linolenoyl-phosphatidylcholine + 2 a ferricytochrome b5 + 2 H2O  (cytosol)
   Genes: (g16423.t1) or (g4556.t1)

Subsystem: phospholipid desaturation